EMBL GEMs Caldanaerovirga acetigignens DSM 18802: Transport, Outer Membrane
Organism: Caldanaerovirga acetigignens DSM 18802
8 reactions and 1 gene.
The model file names no subsystems; reactions are grouped by the subsystem or pathway that their identifiers have in BiGG, VMH, KEGG or MetaCyc, so a group may be only a fragment of its pathway.

1. 3-methylbutanoic acid transport via diffusion (extracellular to periplasm)
   3-Methylbutanoic acid [extracellular space] <=> 3-Methylbutanoic acid [periplasm]
   Genes: WP_073253655.1

2. Arsenate transporter (extracellular to periplasm)
   Arsenate [extracellular space] <=> Arsenate [periplasm]
   Genes: WP_073253655.1

3. Guanine transport via diffusion (extracellular to periplasm)
   Guanine [extracellular space] <=> Guanine [periplasm]
   Genes: WP_073253655.1

4. 4-hydroxyphenylacetate transport via diffusion (extracellular to periplasm)
   4-Hydroxyphenylacetate [extracellular space] <=> 4-Hydroxyphenylacetate [periplasm]

5. Nitrogen exchange, diffusion (extra-organism to periplasm)
   Nitrogen [extracellular space] <=> Nitrogen [periplasm]
   Genes: WP_073253655.1

6. Oxalate:Formate antiporter (extracellular to periplasm)
   Oxalate [extracellular space] <=> Oxalate [periplasm]
   Genes: WP_073253655.1

7. Protoheme transport irreversible out via diffusion (periplasm to extracellular)
   Protoheme [periplasm] => Protoheme [extracellular space]

8. Toluene  outer membrane porin transport
   Toluene [extracellular space] <=> Toluene [periplasm]
   Genes: WP_073253655.1